Pathway: Tryptophan metabolism - Citrobacter amalonaticus Y19
KEGG pathway cama00380
Organism: Citrobacter amalonaticus Y19 (Prokaryotes > Bacteria > Enterobacteria > Citrobacter)
Genes are placed on KEGG's reference pathway by orthology. The organism may not use every step.
Class: Metabolism > Amino acid metabolism

Reactions:
  L-Tryptophan => Indole. L-Tryptophan + H2O <=> Indole + Pyruvate + Ammonia (R00673, EC 4.1.99.1). Catalysed by tryptophanase: tnaA (F384_20245).
  3-Hydroxyanthranilate => Cinnavalininate. 2 3-Hydroxyanthranilate + 4 Oxygen <=> Cinnavalininate + 2 Superoxide + 2 Hydrogen peroxide + 2 H+ (R02670, EC 1.11.1.21). Catalysed by catalase-peroxidase: F384_21680.
  Indolepyruvate => Indole-3-acetaldehyde. Indolepyruvate <=> Indole-3-acetaldehyde + CO2 (R01974, EC 4.1.1.74). Catalysed by indolepyruvate decarboxylase: F384_13285.
  (Indol-3-yl)acetamide => Indole-3-acetate. (Indol-3-yl)acetamide + H2O <=> Indole-3-acetate + Ammonia (R03096, EC 3.5.1.4). Catalysed by amidase: F384_01140.
  2-Oxoadipate => Glutaryl-CoA. 2-Oxoadipate + CoA + NAD+ <=> Glutaryl-CoA + CO2 + NADH + H+ (R01933, EC 1.2.1.-). Catalysed by dihydrolipoyl dehydrogenase: F384_00585; 2-oxoglutarate dehydrogenase E2 component (dihydrolipoamide succinyltransferase): F384_03190.
  Crotonoyl-CoA => (S)-3-Hydroxybutanoyl-CoA. (S)-3-Hydroxybutanoyl-CoA <=> Crotonoyl-CoA + H2O (R03026, EC 4.2.1.17). Catalysed by 3-hydroxyacyl-CoA dehydrogenase / enoyl-CoA hydratase / 3-hydroxybutyryl-CoA epimerase: fadJ (F384_12485); 3-hydroxyacyl-CoA dehydrogenase / enoyl-CoA hydratase / 3-hydroxybutyryl-CoA epimerase / enoyl-CoA isomerase: fadB (F384_20830).
  (S)-3-Hydroxybutanoyl-CoA => Acetoacetyl-CoA. (S)-3-Hydroxybutanoyl-CoA + NAD+ <=> Acetoacetyl-CoA + NADH + H+ (R01975, EC 1.1.1.35). Catalysed by 3-hydroxyacyl-CoA dehydrogenase / enoyl-CoA hydratase / 3-hydroxybutyryl-CoA epimerase: fadJ; 3-hydroxyacyl-CoA dehydrogenase / enoyl-CoA hydratase / 3-hydroxybutyryl-CoA epimerase / enoyl-CoA isomerase: fadB.
  Acetoacetyl-CoA => Acetyl-CoA. 2 Acetyl-CoA <=> CoA + Acetoacetyl-CoA (R00238, EC 2.3.1.9). Catalysed by acetyl-CoA C-acetyltransferase: F384_15415, F384_18585, F384_11935.
